Starch and sucrose metabolism - Haemaphysalis longicornis (longhorned tick)
KEGG pathway hlg00500
Organism: Haemaphysalis longicornis (longhorned tick) (Eukaryotes > Animals > other Arthropods > Chelicerates)
Projected from a reference pathway through KEGG orthologs, so not all of it need apply to this organism.
Only part of this genome's gene assignments is listed here.
Class: Metabolism > Carbohydrate metabolism

Reactions:
- D-Glucose => D-Glucose 6-phosphate. ATP + D-Glucose <=> ADP + D-Glucose 6-phosphate (R00299, EC 2.7.1.1). Catalysed by hexokinase: Hex-a (144156116).
- D-Fructose => D-Fructose 6-phosphate. ATP + D-Fructose <=> ADP + D-Fructose 6-phosphate (R00760, EC 2.7.1.1). Catalysed by hexokinase: Hex-a.
